Streptomycin biosynthesis - Methylocystis rosea
KEGG pathway mros00521
Organism: Methylocystis rosea (Prokaryotes > Bacteria > Alphaproteobacteria > Methylocystis)
Projected from a reference pathway through KEGG orthologs, so not all of it need apply to this organism.
Class: Metabolism > Biosynthesis of other secondary metabolites

dTDP-L-Rha biosynthesis, Glc-1P => dTDP-L-Rha (module M00793, complete in this genome)
1. D-Glucose 1-phosphate => dTDP-glucose. dTTP + D-Glucose 1-phosphate <=> Diphosphate + dTDP-glucose (R02328, EC 2.7.7.24). Catalysed by glucose-1-phosphate thymidylyltransferase: rfbA (EHO51_13430), rfbA (EHO51_15755).
2. dTDP-glucose => dTDP-4-oxo-6-deoxy-D-glucose. dTDP-glucose <=> dTDP-4-oxo-6-deoxy-D-glucose + H2O (R06513, EC 4.2.1.46). Catalysed by dTDP-glucose 4,6-dehydratase: rfbB (EHO51_13445), rfbB (EHO51_15770).
3. dTDP-4-oxo-6-deoxy-D-glucose <=> dTDP-4-dehydro-beta-L-rhamnose (R06514, EC 5.1.3.13). Catalysed by dTDP-4-dehydrorhamnose 3,5-epimerase: rfbC (EHO51_13440), rfbC (EHO51_15765).
4. dTDP-4-dehydro-beta-L-rhamnose => dTDP-L-rhamnose. dTDP-L-rhamnose + NADP+ <=> dTDP-4-dehydro-beta-L-rhamnose + NADPH + H+ (R02777, EC 1.1.1.133). Catalysed by dTDP-4-dehydrorhamnose reductase: rfbD (EHO51_13435), rfbD (EHO51_15760).

Further reactions
  D-Glucose 1-phosphate <=> D-Glucose 6-phosphate (R08639, EC 5.4.2.2). Catalysed by phosphoglucomutase: EHO51_02495; phosphomannomutase / phosphoglucomutase: EHO51_05065.
  1D-myo-Inositol 3-phosphate => myo-Inositol. 1D-myo-Inositol 3-phosphate + H2O <=> myo-Inositol + Orthophosphate (R01187, EC 3.1.3.25). Catalysed by myo-inositol-1(or 4)-monophosphatase: EHO51_05325, EHO51_08445.

Modules complete in this genome
  dTDP-L-Rha biosynthesis, Glc-1P => dTDP-L-Rha (M00793)
